A KEGG organism pathway
Organism: Rugamonas sp. DEMB1 (Prokaryotes > Bacteria > Betaproteobacteria > Rugamonas)
The steps and any description are KEGG's general ones. This genome's genes are matched to them by orthology.

[Reactions]
L-Asparagine => L-Aspartate. L-Asparagine + H2O <=> L-Aspartate + Ammonia (R00485, EC 3.5.1.1). Catalysed by L-asparaginase: QC826_30525.
3-Cyano-L-alanine => gamma-Glutamyl-beta-cyanoalanine. 3-Cyano-L-alanine + L-Glutamate <=> gamma-Glutamyl-beta-cyanoalanine + H2O (R03970, EC 2.3.2.2). Catalysed by gamma-glutamyltranspeptidase / glutathione hydrolase: ggt (QC826_21510).
3-Aminopropiononitrile => gamma-Glutamyl-beta-aminopropiononitrile. 3-Aminopropiononitrile + L-Glutamate <=> gamma-Glutamyl-beta-aminopropiononitrile + H2O (R03971, EC 2.3.2.2). Catalysed by gamma-glutamyltranspeptidase / glutathione hydrolase: ggt.
Dhurrin => (S)-4-Hydroxymandelonitrile. Dhurrin + H2O <=> (S)-4-Hydroxymandelonitrile + beta-D-Glucose (R10035, EC 3.2.1.21). Catalysed by beta-glucosidase: QC826_26295.
Prunasin => Mandelonitrile. Prunasin + H2O <=> Mandelonitrile + D-Glucose (R02558, EC 3.2.1.21). Catalysed by beta-glucosidase: QC826_26295.
Amygdalin => Prunasin. Prunasin + D-Glucose <=> Amygdalin + H2O (R02985, EC 3.2.1.21). Catalysed by beta-glucosidase: QC826_26295.
Lotaustralin => (2R)-2-Hydroxy-2-methylbutanenitrile. Lotaustralin + H2O <=> (2R)-2-Hydroxy-2-methylbutanenitrile + beta-D-Glucose (R10039, EC 3.2.1.21). Catalysed by beta-glucosidase: QC826_26295.
Linamarin => Acetone cyanohydrin. Linamarin + H2O <=> Acetone cyanohydrin + beta-D-Glucose (R10040, EC 3.2.1.21). Catalysed by beta-glucosidase: QC826_26295.

This pathway is Cyanoamino acid metabolism - Rugamonas sp. DEMB1.
KEGG pathway rug00460
Class: Metabolism > Metabolism of other amino acids
